Peptidoglycan biosynthesis in Dankookia rubra

Class: Cell wall biogenesis. Proteins placed by automatic annotation (unreviewed entries).

Member: D-alanine--D-alanine ligase (EC 6.3.2.4). Genes: ddl (E2C06_20640, A0A4R5QCQ9)
  2 D-alanine + ATP = D-alanyl-D-alanine + ADP + phosphate + H(+) [RHEA:11224]
Member: UDP-N-acetylmuramate dehydrogenase (EC 1.3.1.98). Genes: murB (E2C06_20635, A0A4R5QE08)
  UDP-N-acetyl-alpha-D-muramate + NADP(+) = UDP-N-acetyl-3-O-(1-carboxyvinyl)-alpha-D-glucosamine + NADPH + H(+) [RHEA:12248]
Member: UDP-N-acetylmuramoyl-L-alanine--D-glutamate ligase (EC 6.3.2.9). Genes: murD (E2C06_20615, A0A4R5QCZ3)
  UDP-N-acetyl-alpha-D-muramoyl-L-alanine + D-glutamate + ATP = UDP-N-acetyl-alpha-D-muramoyl-L-alanyl-D-glutamate + ADP + phosphate + H(+) [RHEA:16429]
Member: UDP-N-acetylglucosamine 1-carboxyvinyltransferase (EC 2.5.1.7). Genes: murA (E2C06_08095, A0A4R5QKG1)
  phosphoenolpyruvate + UDP-N-acetyl-alpha-D-glucosamine = UDP-N-acetyl-3-O-(1-carboxyvinyl)-alpha-D-glucosamine + phosphate [RHEA:18681]
Member: UDP-N-acetylmuramate--L-alanine ligase (EC 6.3.2.8). Genes: murC (E2C06_20630, A0A4V3A9V1)
  UDP-N-acetyl-alpha-D-muramate + L-alanine + ATP = UDP-N-acetyl-alpha-D-muramoyl-L-alanine + ADP + phosphate + H(+) [RHEA:23372]
Member: UDP-N-acetylmuramoyl-L-alanyl-D-glutamate--2,6-diaminopimelate ligase (EC 6.3.2.13). Genes: murE (E2C06_20600, A0A4R5QC24)
  UDP-N-acetyl-alpha-D-muramoyl-L-alanyl-D-glutamate + meso-2,6-diaminopimelate + ATP = UDP-N-acetyl-alpha-D-muramoyl-L-alanyl-gamma-D-glutamyl-meso-2,6-diaminopimelate + ADP + phosphate + H(+) [RHEA:23676]
Member: peptidoglycan glycosyltransferase (EC 2.4.99.28). Genes: E2C06_33195 (A0A4R5Q746), E2C06_27500 (A0A4R5QAZ1), E2C06_13875 (A0A4R5QH10), rodA (E2C06_10620, A0A4R5QHJ9)
  [GlcNAc-(1->4)-Mur2Ac(oyl-L-Ala-gamma-D-Glu-L-Lys-D-Ala-D-Ala)](n)-di-trans,octa-cis-undecaprenyl diphosphate + beta-D-GlcNAc-(1->4)-Mur2Ac(oyl-L-Ala-gamma-D-Glu-L-Lys-D-Ala-D-Ala)-di-trans,octa-cis-undecaprenyl diphosphate = [GlcNAc-(1->4)-Mur2Ac(oyl-L-Ala-gamma-D-Glu-L-Lys-D-Ala-D-Ala)](n+1)-di-trans,octa-cis-undecaprenyl diphosphate + di-trans,octa-cis-undecaprenyl diphosphate + H(+) [RHEA:23708]
Member: UDP-N-acetylmuramoyl-tripeptide--D-alanyl-D-alanine ligase (EC 6.3.2.10). Genes: murF (E2C06_20605, A0A4R5QDW6)
  D-alanyl-D-alanine + UDP-N-acetyl-alpha-D-muramoyl-L-alanyl-gamma-D-glutamyl-meso-2,6-diaminopimelate + ATP = UDP-N-acetyl-alpha-D-muramoyl-L-alanyl-gamma-D-glutamyl-meso-2,6-diaminopimeloyl-D-alanyl-D-alanine + ADP + phosphate + H(+) [RHEA:28374]
Member: phospho-N-acetylmuramoyl-pentapeptide-transferase (EC 2.7.8.13). Genes: mraY (E2C06_20610, A0A4R5QC23)
  UDP-N-acetyl-alpha-D-muramoyl-L-alanyl-gamma-D-glutamyl-meso-2,6-diaminopimeloyl-D-alanyl-D-alanine + di-trans,octa-cis-undecaprenyl phosphate = di-trans,octa-cis-undecaprenyl diphospho-N-acetyl-alpha-D-muramoyl-L-alanyl-D-glutamyl-meso-2,6-diaminopimeloyl-D-alanyl-D-alanine + UMP [RHEA:28386]
Member: undecaprenyldiphospho-muramoylpentapeptide beta-N-acetylglucosaminyltransferase (EC 2.4.1.227). Genes: murG (E2C06_20625, A0A4R5QC44)
  di-trans,octa-cis-undecaprenyl diphospho-N-acetyl-alpha-D-muramoyl-L-alanyl-D-glutamyl-meso-2,6-diaminopimeloyl-D-alanyl-D-alanine + UDP-N-acetyl-alpha-D-glucosamine = di-trans,octa-cis-undecaprenyl diphospho-[N-acetyl-alpha-D-glucosaminyl-(1->4)]-N-acetyl-alpha-D-muramoyl-L-alanyl-D-glutamyl-meso-2,6-diaminopimeloyl-D-alanyl-D-alanine + UDP + H(+) [RHEA:31227]
Other members. Genes: E2C06_26130 (A0A4R5QBK3), E2C06_21085 (A0A4R5QDG2), murJ (E2C06_06255, A0A4R5QKR5)
